# Cell cycle organisation > cytokinesis > preprophase microtubule organization > TON1-TRM-PP2A (TTP) preprophase band formation complex > catalytic component PP2A-phosphatase

Organism: Salvia bowleyana
Source: MapMan bin assignment (PLAZA 5.0)

Genes assigned to this bin (2):
- SalBow5G4209
- SalBow6G6761

Identifier: 13.4.1.2.3
Parent bin: Cell cycle organisation > cytokinesis > preprophase microtubule organization > TON1-TRM-PP2A (TTP) preprophase band formation complex
